Organism: Corynebacterium variabile. Proteins placed by automatic annotation (unreviewed entries).

Sub-pathway: L-valine from pyruvate
Step 1 of 4: acetolactate synthase (EC 2.2.1.6). Genes: CVAR292_01445 (A0A0X2NKT6), CVAR292_01444 (A0A0X2NKU2)
  2 pyruvate + H(+) = (2S)-2-acetolactate + CO2 [RHEA:25249]
Step 2 of 4: ketol-acid reductoisomerase (NADP(+)) (EC 1.1.1.86); ketol-acid reductoisomerase [NAD(P)(+)] (EC 1.1.1.383). Genes: ilvC (CVAR292_01446, A0A0X2NMZ3)
  (2R)-2,3-dihydroxy-3-methylbutanoate + NADP(+) = (2S)-2-acetolactate + NADPH + H(+) [RHEA:22068]
  (2R,3R)-2,3-dihydroxy-3-methylpentanoate + NADP(+) = (S)-2-ethyl-2-hydroxy-3-oxobutanoate + NADPH + H(+) [RHEA:13493]
Step 3 of 4: dihydroxy-acid dehydratase (EC 4.2.1.9). Genes: ilvD (CVAR292_01441, A0A0X2NKU9)
  (2R,3R)-2,3-dihydroxy-3-methylpentanoate = (S)-3-methyl-2-oxopentanoate + H2O [RHEA:27694]
  (2R)-2,3-dihydroxy-3-methylbutanoate = 3-methyl-2-oxobutanoate + H2O [RHEA:24809]
Step 4 of 4: branched-chain-amino-acid transaminase (EC 2.6.1.42). Genes: CVAR292_00561 (A0A125T588)
  L-valine + 2-oxoglutarate = 3-methyl-2-oxobutanoate + L-glutamate [RHEA:24813]
  L-leucine + 2-oxoglutarate = 4-methyl-2-oxopentanoate + L-glutamate [RHEA:18321]
  L-isoleucine + 2-oxoglutarate = (S)-3-methyl-2-oxopentanoate + L-glutamate [RHEA:24801]

Pathway: L-valine biosynthesis (amino-acid biosynthesis) in Corynebacterium variabile.
